Organism: Physcomitrium patens
Source: MapMan bin assignment (MapMan store resource 542)

Genes assigned to this bin (6):
pp3c14_16840v3.1, pp3c17_21540v3.1, pp3c19_18410v3.1, pp3c1_16110v3.1, pp3c1_41620v3.1, pp3c22_12040v3.1

MapMan bin: Phytohormone action > signalling peptides > NCRP (non-cysteine-rich-peptide) category > TDL-peptide activity > TDL-peptide receptor (EMS1/MSP1)
Identifier: 11.10.1.7.2
Parent bin: Phytohormone action > signalling peptides > NCRP (non-cysteine-rich-peptide) category > TDL-peptide activity
